Organism: Chromochloris zofingiensis
Source: CzofingiensisCyc enzyme list, placed on PMN pathways by enzyme name (computationally predicted pathway/genome database)

Reactions in order:
1. D-ribulose 5-phosphate => aldehydo-D-arabinose 5-phosphate (EC 5.3.1.13)
   no enzyme is linked to this step in the database
2. aldehydo-D-arabinose 5-phosphate <=> D-arabinofuranose 5-phosphate (spontaneous)
3. D-arabinofuranose 5-phosphate + H2O + phosphoenolpyruvate => 3-deoxy-D-manno-octulosonate 8-phosphate + phosphate (EC 2.5.1.55)
   no enzyme is linked to this step in the database
4. 3-deoxy-D-manno-octulosonate 8-phosphate + H2O => 3-deoxy-α-D-manno-2-octulosonate + phosphate (EC 3.1.3.45)
   enzyme: 3-deoxy-D-manno-octulosonate 8-phosphate phosphatase, encoded by Cz10g14040
5. 3-deoxy-α-D-manno-2-octulosonate + CTP => CMP-3-deoxy-β-D-manno-octulosonate + diphosphate (EC 2.7.7.38)
   no enzyme is linked to this step in the database

Genes (1): Cz10g14040

Pathway name: CMP-3-deoxy-D-manno-octulosonate biosynthesis

Identifier: PWY-1269
Synonyms: CMP-Kdo biosynthesis I
Pathway class: CMP-3-deoxy-D-manno-octulosonate Biosynthesis
Linked pathways: CMP-3-deoxy-β-D-manno-octulosonate -> Kdo transfer to lipid IVA I
Evidence in the reference record: experimental

Summary (from the reference record of this pathway):
This pathway is almost identical to CMP-KDO biosynthesis II (from D-arabinose 5-phosphate), were it not for the first step (D-arabinose 5-phosphate ← D-ribulose 5-phosphate) which has not been shown to exist in plants yet. The existence of a potential arabinose 5-phosphate isomerase has however been postulated, and a gene sharing sequence homology with the E. coli gene (kdsD) encoding this enzyme has been brought forward [PMID 15070398].
